Organism: Fasciolopsis buskii. Proteins placed by automatic annotation (unreviewed entries).

Member: 3-hydroxyisobutyryl-CoA hydrolase (EC 3.1.2.4). Genes: FBUS_11347 (A0A8E0VGU7)
  3-hydroxy-2-methylpropanoyl-CoA + H2O = 3-hydroxy-2-methylpropanoate + CoA + H(+) [RHEA:20888]

Pathway: L-valine degradation (amino-acid degradation) in Fasciolopsis buskii.
